Pathway: Histidine metabolism - Aquincola tertiaricarbonis
KEGG pathway ater00340
Organism: Aquincola tertiaricarbonis (Prokaryotes > Bacteria > Betaproteobacteria > Aquincola)
Derived from the reference map by orthology, which does not show that the pathway is active here.
Class: Metabolism > Amino acid metabolism

Histidine biosynthesis, PRPP => histidine (module M00026, complete in this genome)
Step 1: 5-Phospho-alpha-D-ribose 1-diphosphate <=> 1-(5-Phospho-D-ribosyl)-ATP. 1-(5-Phospho-D-ribosyl)-ATP + Diphosphate <=> ATP + 5-Phospho-alpha-D-ribose 1-diphosphate (R01071, EC 2.4.2.17). Catalysed by ATP phosphoribosyltransferase: hisG (MW290_16345); ATP phosphoribosyltransferase regulatory subunit: MW290_24240.
Step 2: 1-(5-Phospho-D-ribosyl)-ATP => Phosphoribosyl-AMP. 1-(5-Phospho-D-ribosyl)-ATP + H2O <=> Phosphoribosyl-AMP + Diphosphate (R04035, EC 3.6.1.31). Catalysed by phosphoribosyl-ATP pyrophosphohydrolase: MW290_28760.
Step 3: Phosphoribosyl-AMP => 5-(5-Phospho-D-ribosylaminoformimino)-1-(5-phosphoribosyl)-imidazole-4-carboxamide. Phosphoribosyl-AMP + H2O <=> 5-(5-Phospho-D-ribosylaminoformimino)-1-(5-phosphoribosyl)-imidazole-4-carboxamide (R04037, EC 3.5.4.19). Catalysed by phosphoribosyl-AMP cyclohydrolase: hisI (MW290_28765).
Step 4: 5-(5-Phospho-D-ribosylaminoformimino)-1-(5-phosphoribosyl)-imidazole-4-carboxamide <=> N-(5'-Phospho-D-1'-ribulosylformimino)-5-amino-1-(5''-phospho-D-ribosyl)-4-imidazolecarboxamide (R04640, EC 5.3.1.16). Catalysed by phosphoribosylformimino-5-aminoimidazole carboxamide ribotide isomerase: MW290_07060, hisA (MW290_16380).
Step 5: N-(5'-Phospho-D-1'-ribulosylformimino)-5-amino-1-(5''-phospho-D-ribosyl)-4-imidazolecarboxamide => D-erythro-1-(Imidazol-4-yl)glycerol 3-phosphate. N-(5'-Phospho-D-1'-ribulosylformimino)-5-amino-1-(5''-phospho-D-ribosyl)-4-imidazolecarboxamide + L-Glutamine <=> D-erythro-1-(Imidazol-4-yl)glycerol 3-phosphate + 1-(5'-Phosphoribosyl)-5-amino-4-imidazolecarboxamide + L-Glutamate (R04558, EC 4.3.2.10). Catalysed by imidazole glycerol-phosphate synthase subunit HisF: hisF (MW290_16385); imidazole glycerol-phosphate synthase subunit HisH: hisH (MW290_16375).
Step 6: D-erythro-1-(Imidazol-4-yl)glycerol 3-phosphate => 3-(Imidazol-4-yl)-2-oxopropyl phosphate. D-erythro-1-(Imidazol-4-yl)glycerol 3-phosphate <=> 3-(Imidazol-4-yl)-2-oxopropyl phosphate + H2O (R03457, EC 4.2.1.19). Catalysed by imidazoleglycerol-phosphate dehydratase: hisB (MW290_16370).
Step 7: 3-(Imidazol-4-yl)-2-oxopropyl phosphate <=> L-Histidinol phosphate. L-Histidinol phosphate + 2-Oxoglutarate <=> 3-(Imidazol-4-yl)-2-oxopropyl phosphate + L-Glutamate (R03243, EC 2.6.1.9). Catalysed by histidinol-phosphate aminotransferase: MW290_12455, hisC (MW290_16365), MW290_21740.
Step 8: L-Histidinol phosphate => L-Histidinol. L-Histidinol phosphate + H2O <=> L-Histidinol + Orthophosphate (R03013, EC 3.1.3.15). Catalysed by histidinol-phosphatase: hisN (MW290_02295); histidinol-phosphatase: MW290_20740.
Step 9: L-Histidinol => L-Histidinal. L-Histidinol + NAD+ <=> L-Histidinal + NADH + H+ (R03012, EC 1.1.1.23). Catalysed by histidinol dehydrogenase: hisD (MW290_16350).
Step 10: L-Histidinal => L-Histidine. L-Histidinal + H2O + NAD+ <=> L-Histidine + NADH + H+ (R01163, EC 1.1.1.23). Catalysed by histidinol dehydrogenase: hisD.

Histidine degradation, histidine => N-formiminoglutamate => glutamate (module M00045, complete in this genome)
Step 1: L-Histidine => Urocanate. L-Histidine <=> Urocanate + Ammonia (R01168, EC 4.3.1.3). Catalysed by histidine ammonia-lyase: hutH (MW290_05870).
Step 2: Urocanate => 4-Imidazolone-5-propanoate. 4-Imidazolone-5-propanoate <=> Urocanate + H2O (R02914, EC 4.2.1.49). Catalysed by urocanate hydratase: MW290_00510.
Step 3: 4-Imidazolone-5-propanoate => N-Formimino-L-glutamate. 4-Imidazolone-5-propanoate + H2O <=> N-Formimino-L-glutamate (R02288, EC 3.5.2.7). Catalysed by imidazolonepropionase: hutI (MW290_00505).
Step 4: N-Formimino-L-glutamate => N-Formyl-L-glutamate. N-Formimino-L-glutamate + H2O <=> N-Formyl-L-glutamate + Ammonia (R02286, EC 3.5.3.13). Catalysed by formimidoylglutamate deiminase: MW290_05890.
Step 5: N-Formyl-L-glutamate => L-Glutamate. N-Formyl-L-glutamate + H2O <=> Formate + L-Glutamate (R00525, EC 3.5.1.68). Catalysed by N-formylglutamate deformylase: hutG (MW290_05885).

Further reactions
  L-Glutamate + L-Cysteine => gamma-L-Glutamyl-L-cysteine. ATP + L-Glutamate + L-Cysteine <=> ADP + Orthophosphate + gamma-L-Glutamyl-L-cysteine (R00894, EC 6.3.2.2). Catalysed by glutamate---cysteine ligase: gshA (MW290_19610), gshA (MW290_31145).
  L-Histidine => Hercynine. L-Histidine + 3 S-Adenosyl-L-methionine + H+ <=> Hercynine + 3 S-Adenosyl-L-homocysteine (R01169, EC 2.1.1.44). Catalysed by L-histidine Nalpha-methyltransferase: egtD (MW290_14320), egtD (MW290_32425).
  Imidazole-4-acetaldehyde => Imidazole-4-acetate. Imidazole-4-acetaldehyde + NAD+ + H2O <=> Imidazole-4-acetate + NADH + H+ (R04065, EC 1.2.1.3). Catalysed by aldehyde dehydrogenase (NAD+): MW290_21405, MW290_23280.

Modules complete in this genome
  Histidine biosynthesis, PRPP => histidine (M00026)
  Histidine degradation, histidine => N-formiminoglutamate => glutamate (M00045)
